Organism: Labedaea rhizosphaerae. Proteins placed by automatic annotation (unreviewed entries).

Sub-pathway: menaquinol from 1,4-dihydroxy-2-naphthoate
Step 1 of 2: 1,4-dihydroxy-2-naphthoate polyprenyltransferase (EC 2.5.1.74). Genes: menA (EV186_1011601, A0A4R6SNL5)
  an all-trans-polyprenyl diphosphate + 1,4-dihydroxy-2-naphthoate + H(+) = a 2-demethylmenaquinol + CO2 + diphosphate [RHEA:26478]
Step 2 of 2: demethylmenaquinone methyltransferase (EC 2.1.1.163). Genes: menG (EV186_1011614, A0A4R6SPW8)
  a 2-demethylmenaquinol + S-adenosyl-L-methionine = a menaquinol + S-adenosyl-L-homocysteine + H(+) [RHEA:42640]

Not placed at a step:
Member: o-succinylbenzoate synthase (EC 4.2.1.113). Genes: menC (EV186_101787, A0A4R6SL66)
  (1R,6R)-6-hydroxy-2-succinyl-cyclohexa-2,4-diene-1-carboxylate = 2-succinylbenzoate + H2O [RHEA:10196]
Member: 2-succinyl-5-enolpyruvyl-6-hydroxy-3-cyclohexene-1-carboxylic-acid synthase (EC 2.2.1.9). Genes: menD (EV186_1011608, A0A4R6SNQ3)
  isochorismate + 2-oxoglutarate + H(+) = 5-enolpyruvoyl-6-hydroxy-2-succinyl-cyclohex-3-ene-1-carboxylate + CO2 [RHEA:25593]
Member: 1,4-dihydroxy-2-naphthoyl-CoA synthase (EC 4.1.3.36). Genes: menB (EV186_108110, A0A4R6RXV2), menB (EV186_108105, A0A4R6RZZ8), menB (EV186_1011607, A0A4R6SQS4)
  2-succinylbenzoyl-CoA + H(+) = 1,4-dihydroxy-2-naphthoyl-CoA + H2O [RHEA:26562]

Pathway: menaquinone biosynthesis (quinol/quinone metabolism) in Labedaea rhizosphaerae.
